Organism: Fusarium kuroshium. Proteins placed by automatic annotation (unreviewed entries).

Member: sphingolipid 4-desaturase (EC 1.14.19.17). Genes: CDV36_001061 (A0A3M2SNQ2)
  an N-acylsphinganine + 2 Fe(II)-[cytochrome b5] + O2 + 2 H(+) = an N-acylsphing-4-enine + 2 Fe(III)-[cytochrome b5] + 2 H2O [RHEA:46544]
Other members. Genes: CDV36_002498 (A0A3M2SJP1), CDV36_002390 (A0A3M2SK33), CDV36_000672 (A0A3M2SQ34)

Pathway: sphingolipid metabolism (lipid metabolism) in Fusarium kuroshium.
